RHOC GTPase cycle

Organism: Xenopus tropicalis
Source: Reactome R-XTR-9013106

Inferred computationally, by protein orthology, from the curated human pathway; names of forms and residue numbers follow that pathway's proteins.

PMID: 31340863, 15501444, 28664531, 24642482

Parent pathway: RHO GTPase cycle

Steps in order:

Reaction 1: RHOC GEFs activate RHOC
Equation: GTP [cytosol] + RHOC:GDP [plasma membrane] => GDP [cytosol] + RHOC:GTP [plasma membrane]
Enzyme or catalyst: RHOC GEFs [cytosol], guanyl-nucleotide exchange factor activity
Where:
  RHOC:GDP = complex of GDP, RHOC
  RHOC:GTP = complex of GTP, RHOC
  RHOC GEFs = any of ARHGEF10, ARHGEF11, ARHGEF12, ARHGEF17, ARHGEF28, MCF2L, PREX1
PMID: 21454492, 22673745, 16112081, 19713215, 22911862, 15107133, 7721814, 16896804, 23255595, 12221096
Followed by: step 2, step 4, step 6, step 5

Reaction 2: RHOC translocates to the endoplasmic reticulum membrane
Equation: RHOC:GTP [plasma membrane] => RHOC:GTP [endoplasmic reticulum membrane]
PMID: 8807639
Followed by: step 3

Reaction 3: RHOC activates endoplasmic reticulum effectors
Equation: RHOC:GTP + RHOC endoplasmic reticulum effectors => RHOC:GTP:RHOC endoplasmic reticulum effectors
Compartment: endoplasmic reticulum membrane
Where:
  RHOC endoplasmic reticulum effectors = any of LBR, LMAN1, STX5, VAPB
  RHOC:GTP:RHOC endoplasmic reticulum effectors = complex of RHOC:GTP, RHOC endoplasmic reticulum effectors
PMID: 31871319

Reaction 4: GDIs block activation of RHOC
Equation: ARHGDIA [cytosol] + RHOC:GDP [plasma membrane] => RHOC:GDP:ARHGDIA [cytosol]
Where:
  RHOC:GDP:ARHGDIA = complex of ARHGDIA, RHOC:GDP
PMID: 20400958, 8939998, 21757538

Reaction 5: RHOC binds effectors at the plasma membrane
Equation: RHOC effectors [cytosol] + RHOC:GTP [plasma membrane] => RHOC:GTP:RHOC effectors [plasma membrane]
Where:
  RHOC effectors = any of DAAM1, IQGAP1 dimer, Homologues of PKN1, PKN2, PKN3 (pkn2), ROCK1, ROCK2, ABCD3, ACBD5, ANLN, arhgap1, BCR, C1QBP, CAV1, CAVIN1, depdc1b, FMNL3, FLOT1, FLOT2, IQGAP3 dimer, JUP, MYO9B, RHOA, STOM, TJP2, VAMP3, VANGL1
  IQGAP1 dimer = complex of 2 IQGAP1
  Homologues of PKN1 = any of LOC101733213, PKN1 (LOC101733298)
  IQGAP3 dimer = complex of 2 IQGAP3
  RHOC:GTP:RHOC effectors = complex of RHOC effectors, RHOC:GTP
PMID: 24128008, 8816443, 20101212, 21576392, 31871319, 8662891, 9792683, 22790947, 8543060, 22992742, 18218625

Reaction 6: RHOC GAPs stimulate RHOC GTPase activity
Equation: H2O [cytosol] + RHOC:GTP [plasma membrane] => RHOC:GDP [plasma membrane] + Pi [cytosol]
Enzyme or catalyst: RHOC GAPs [cytosol], GTPase activator activity
Where:
  RHOC GAPs = any of arhgap1, arhgap5, arhgap18, arhgap26, DLC1, MYO9B, racgap1, stard13, arhgap21, ARHGAP32, ARHGAP35, BCR, depdc1b, OPHN1, PIK3R1
PMID: 25425145, 22673745, 16112081, 27481945, 22911862, 31871319, 7721814, 16776779, 16896804, 16777452, 17932950, 21454492, 17077126, 19713215, 15107133, 17765681, 23255595, 23200924, 11207612

Members (51): LOC101733213, LOC101733298, abcd3, acbd5, anln, arhgap1, arhgap18, arhgap21, arhgap26, arhgap32, arhgap35, arhgap5, arhgdia, arhgef10, arhgef11, arhgef12, arhgef17, arhgef28, bcr, c1qbp, cav1, cavin1, daam1, depdc1b, dlc1, flot1, flot2, fmnl3, iqgap1, iqgap3, jup, lbr, lman1, mcf2l, myo9b, ophn1, pik3r1, pkn2, prex1, racgap1, rhoa, rhoc, rock1, rock2, stard13, stom, stx5, tjp2, vamp3, vangl1, vapb